NO/cGMP/PKG mediated neuroprotection
Organism: Equus caballus. WikiPathways WP4008.
This pathway was inferred from Homo sapiens pathway WP4008.gpml (WP4008_r140399) with a 90.0% conversion rate.
Classified as: neuron; signaling pathway; endothelial cell; neural cell; microglial cell; signaling pathway involving second messengers; dementia

NO/cGMP/PKG mediated Neuroprotection.

Proteins on this pathway have targeted assays available via the CPTAC Assay Portal.

How the pathway is wired:
- Calmodulin (Ca²⁺:CALM1 complex) stimulates NOS3 [endothelial cell]
- L-Arginine [microglia] + O₂ [microglia] + NADPH [microglia] + TBH [microglia] => L-Citrulline [microglia] + NADP [microglia] + NO [microglia] (catalysed by NOS2 [microglia])
- L-Arginine [endothelial cell] + O₂ [endothelial cell] + TBH [endothelial cell] + NADPH [endothelial cell] => L-Citrulline [endothelial cell] + NADP [endothelial cell] + NO [endothelial cell] (catalysed by NOS3 [endothelial cell])
- NO [microglia] -> NO [neuron]
- NO [neuron] stimulates sGC (GUCY1B2:GUCY1A2:GUCY1A1:GUCY1B1 complex)
- NO [endothelial cell] -> NO [neuron]
- Natriuretric Peptides (NPPA:NPPB complex) stimulates NPR1 [neuron]
- IL-1B stimulates NOS2 [microglia]
- TNF stimulates NOS2 [microglia]
- L-Glutamate -> NR2 Subunits; NR1 Interacting Proteins; NMDAR: Ligand Complex; NMDA Receptor; NR1 Subunit; CAMK II; NR2 Interacting Proteins (GRIN2D:2xACTN2:GRIN2B:CAMK2G:AKAP9:CAMK2B:NEFL:GRIN2A:CAMK2A:CAMK2D:GRIN2C:GRIN1:Mg²⁺:2xDLG4 complex)
- IFNG stimulates NOS2 [microglia]
- LPS stimulates NOS2 [microglia]
- Small solubles -> Small solubles (catalysed by A Subunits; CNG Cation Channels; B Subunits (CNGB1:CNGA3:CNGA2:CNGA1:CNGB3:CNGA4 complex))
- Small solubles -> Cell depolarization [neuron]
- Ca²⁺ -> Calmodulin (Ca²⁺:CALM1 complex) (catalysed by NR2 Subunits; NR1 Interacting Proteins; NMDAR: Ligand Complex; NMDA Receptor; NR1 Subunit; CAMK II; NR2 Interacting Proteins (GRIN2D:2xACTN2:GRIN2B:CAMK2G:AKAP9:CAMK2B:NEFL:GRIN2A:CAMK2A:CAMK2D:GRIN2C:GRIN1:Mg²⁺:2xDLG4 complex))
- Calmodulin (Ca²⁺:CALM1 complex) => NOS1 [neuron]
- cAMP [neuron] => AMP [neuron] (catalysed by PDE3A [neuron], PDE2A [neuron])
- GTP [neuron] => cGMP [neuron] (catalysed by sGC (GUCY1B2:GUCY1A2:GUCY1A1:GUCY1B1 complex), NPR1 [neuron])
- cGMP [neuron] stimulates A Subunits; CNG Cation Channels; B Subunits (CNGB1:CNGA3:CNGA2:CNGA1:CNGB3:CNGA4 complex)
- cGMP [neuron] stimulates PDE2A [neuron]
- cGMP [neuron] -| PDE3A [neuron]
- cGMP [neuron] stimulates PRKG2 [neuron]
- PRKG2 [neuron] -| BAD [neuron]
- PRKG2 [neuron] -| NFKBIA [neuron]
- PRKG2 [neuron] stimulates CREB1 [neuron]
- BAD [neuron] -| XIAP [nucleus]
- XIAP [nucleus] drives transcription or translation of XIAP [nucleus]
- XIAP [nucleus] -| [Caspase cascade] [neuron]
- [Caspase cascade] [neuron] stimulates [Apoptosis] [neuron]
- NFKBIA [neuron] -| NF-kB (NFKB1:RELA complex)
- NF-kB (NFKB1:RELA complex) stimulates XIAP [nucleus]
- NF-kB (NFKB1:RELA complex) stimulates BCL2 [nucleus]
- BCL2 [nucleus] -| Mitochondrial Permeability TransitionPore (TSPO:PPID complex)
- BCL2 [nucleus] drives transcription or translation of BCL2 [nucleus]
- CREB1 [neuron] stimulates BCL2 [nucleus]
- NO [neuron] -> NO [neuron]
- L-Arginine [neuron] + O₂ [neuron] + TBH [neuron] + NADPH [neuron] => L-Citrulline [neuron] + NADP [neuron] + NO [neuron] (catalysed by NOS1 [neuron])
- Small Solubles -> Small solubles (catalysed by Mitochondrial Permeability TransitionPore (TSPO:PPID complex))
- Small solubles -> Mitochondrial depolarization [mitochondrion]
- Cytochrome C [mitochondrion] -> Cytochrome C [neuron] (inhibited by BCL2 [nucleus])
- Cytochrome C [neuron] stimulates CASP9 [neuron]
- CASP9 [neuron] stimulates [Caspase cascade] [neuron]

Also drawn, without a connecting line: Ca²⁺; K⁺; Ca²⁺ [neuron]; K⁺ [neuron]; Ca²⁺ [mitochondrion]; K⁺ [mitochondrion]

Members (45): TSPO, GRIN2D, ACTN2, CNGB1, XIAP, PDE3A, CNGA3, GRIN2B, CNGA2, CAMK2G, IL-1B, GUCY1A2, GUCY1A1, NOS3, CNGA1, NPR1, NFKB1, CNGB3, AKAP9, CASP9, BCL2, NOS1, GUCY1B1, CAMK2B, NPPA, NEFL, PDE2A, GRIN2A, CALM1, CAMK2A, CAMK2D, PPID, TNF, GRIN2C, PRKG2, GRIN1, CNGA4, NFKBIA, IFNG, RELA, CREB1, NPPB, DLG4, NOS2, BAD

Compounds: Ca²⁺, NADP, O₂, GTP, L-Arginine, K⁺, L-Citrulline, NO, L-Glutamate, NADPH, cGMP, TBH, AMP, Mg²⁺, LPS, cAMP

Linked pathways: Caspase cascade; Apoptosis
Diagram labels: Endothelial cell; Microglia; Neuron; Mitochondrion; Nucleus
Notes on components:
- [Caspase cascade]: See https://www.abeomics.com/caspase-cascade as example for PW model